Organism: Daucus carota
Source: MapMan bin assignment (PLAZA 5.0)

Genes assigned to this bin (1):
- DCAR_019779

MapMan bin: DNA damage response > base excision repair (BER) > methyladenine-DNA glycosylase (MAG)
Identifier: 14.5.3
Parent bin: DNA damage response > base excision repair (BER)
